Phosphatidylethanolamine biosynthesis in Paenibacillus nanensis

Class: Phospholipid metabolism. Proteins placed by automatic annotation (unreviewed entries).

Sub-pathway: phosphatidylethanolamine from CDP-diacylglycerol
Step 2 of 2: phosphatidylserine decarboxylase (EC 4.1.1.65). Genes: psd (D3P08_26450, A0A3A1UHL4)
  a 1,2-diacyl-sn-glycero-3-phospho-L-serine + H(+) = a 1,2-diacyl-sn-glycero-3-phosphoethanolamine + CO2 [RHEA:20828]
